Organism: Mucor saturninus. Proteins placed by automatic annotation (unreviewed entries).

Sub-pathway: L-glutamate 5-semialdehyde from L-glutamate
Step 2 of 2: glutamate-5-semialdehyde dehydrogenase (EC 1.2.1.41). Genes: INT47_000226 (A0A8H7R2Q0)
  L-glutamate 5-semialdehyde + phosphate + NADP(+) = L-glutamyl 5-phosphate + NADPH + H(+) [RHEA:19541]

Sub-pathway: L-glutamate 5-semialdehyde from L-ornithine
Step 1 of 1: ornithine aminotransferase (EC 2.6.1.13). Genes: INT47_001327 (A0A8H7QNW4)
  a 2-oxocarboxylate + L-ornithine = L-glutamate 5-semialdehyde + an L-alpha-amino acid [RHEA:13877]

Sub-pathway: L-proline from L-glutamate 5-semialdehyde
Step 1 of 1: pyrroline-5-carboxylate reductase (EC 1.5.1.2). Genes: INT47_003067 (A0A8H7QRH8), INT47_012594 (A0A8H7R5Z7)
  L-proline + NADP(+) = (S)-1-pyrroline-5-carboxylate + NADPH + 2 H(+) [RHEA:14109]

Pathway: L-proline biosynthesis (amino-acid biosynthesis) in Mucor saturninus.
